Organism: Spirosoma linguale DSM 74, genome GCA_000024525.1 (Bacteroidota); 1 of 2 orthologous groups of one pathway present.

- AsnB, Asparagine synthetase B (glutamine-hydrolyzing) (COG0367; EC 6.3.5.4): Slin_0568 (ADB36632.1, 647 aa)
  L-aspartate + L-glutamine + ATP + H2O = L-asparagine + L-glutamate + AMP + diphosphate + H(+)
Not found in this genome: AsnA (COG2502)

Pathway or system: Asparagine biosynthesis.
